One subsystem of EMBL GEMs Mycobacterium saskatchewanense DSM 44616, a genome-scale metabolic model of Mycobacterium saskatchewanense DSM 44616: 4 reactions and 4 genes.
The model file names no subsystems; reactions are grouped by the subsystem or pathway that their identifiers have in BiGG, VMH, KEGG or MetaCyc, so a group may be only a fragment of its pathway.

- H2O + Acetamide → Acetate + Ammonium in the cytosol. Amidase (EC 3.5.1.4), encoded by G6N56_RS07480.
- Choline + Nicotinamide adenine dinucleotide → Betaine aldehyde + H+ + Nicotinamide adenine dinucleotide - reduced in the cytosol. Choline dehydrogenase (EC 1.1.1.1), encoded by G6N56_RS10725 or WP_085256088.1.
- D-Alanine + H2O + O2 → Hydrogen peroxide + Ammonium + Pyruvate in the cytosol. D amino acid oxidase (EC 1.4.3.3), encoded by G6N56_RS03860.
- H+ + Ammonium hydroxide ⇌ H2O + Ammonium in the cytosol. NH4OH dissociation, no gene assigned.

Genes: G6N56_RS07480, G6N56_RS10725, WP_085256088.1, G6N56_RS03860

Subsystem: Other Amino Acid Metabolism